# Glycerolipid metabolism - Gordonia amarae
KEGG pathway gam00561
Organism: Gordonia amarae (Prokaryotes > Bacteria > Actinomycetota > Gordonia)
Derived from the reference map by orthology, which does not show that the pathway is active here.
Only part of this genome's gene assignments is listed here.
Class: Metabolism > Lipid metabolism

[Acylglycerol degradation (module M00098, complete in this genome)]
(1) Triacylglycerol => 1,2-Diacyl-sn-glycerol. Triacylglycerol + H2O <=> 1,2-Diacyl-sn-glycerol + Fatty acid (R02250, EC 3.1.1.3). Catalysed by triacylglycerol lipase: GII34_04670, GII34_06065.
(2) 1,2-Diacyl-sn-glycerol => 1-Acylglycerol. 1,2-Diacyl-sn-glycerol + H2O <=> 1-Acylglycerol + Fatty acid (R02687, EC 3.1.1.3). Catalysed by triacylglycerol lipase: GII34_04670, GII34_06065.
(3) 1-Acylglycerol => Glycerol. 1-Acylglycerol + H2O <=> Glycerol + Fatty acid (R01351, EC 3.1.1.23). Catalysed by acylglycerol lipase: GII34_10500.

[Further reactions]
* sn-Glycerol 3-phosphate => 1-Acyl-sn-glycerol 3-phosphate. sn-Glycerol 3-phosphate + Acyl-CoA <=> 1-Acyl-sn-glycerol 3-phosphate + CoA (R00851, EC 2.3.1.15). Catalysed by glycerol-3-phosphate O-acyltransferase: GII34_09055.
* 1-Acyl-sn-glycerol 3-phosphate => Phosphatidate. Phosphatidate + CoA <=> 1-Acyl-sn-glycerol 3-phosphate + Acyl-CoA (R02241, EC 2.3.1.51). Catalysed by 1-acyl-sn-glycerol-3-phosphate acyltransferase: GII34_00330, GII34_14435, GII34_21855.
* 1,2-Diacyl-sn-glycerol => Triacylglycerol. Triacylglycerol + CoA <=> 1,2-Diacyl-sn-glycerol + Acyl-CoA (R02251, EC 2.3.1.20). Catalysed by wax synthase / diacylglycerol O-acyltransferase: GII34_05515, GII34_06265, GII34_07500, GII34_09065, GII34_09140, GII34_09155, GII34_17355, GII34_20310, GII34_21955; diacylglycerol O-acyltransferase / trehalose O-mycolyltransferase / mycolyltransferase Ag85: GII34_01480, GII34_03390, GII34_14095, GII34_17485, GII34_17845, GII34_17855, GII34_18145, GII34_21730, GII34_22590.
* sn-Glycerol 3-phosphate => Glycerol. sn-Glycerol 3-phosphate + H2O <=> Glycerol + Orthophosphate (R00841, EC 3.1.3.21). Catalysed by glycerol-1-phosphatase: GII34_13430.
* Glycerol => sn-Glycerol 3-phosphate. ATP + Glycerol <=> ADP + sn-Glycerol 3-phosphate (R00847, EC 2.7.1.30). Catalysed by glycerol kinase: glpK (GII34_07975).
* Digalactosyl-diacylglycerol => 1,2-Diacyl-3-beta-D-galactosyl-sn-glycerol. Digalactosyl-diacylglycerol + H2O <=> 1,2-Diacyl-3-beta-D-galactosyl-sn-glycerol + D-Galactose (R04470, EC 3.2.1.22). Catalysed by alpha-galactosidase: GII34_16865.
* D-Glyceraldehyde <=> D-Glycerate. D-Glyceraldehyde + NAD+ + H2O <=> D-Glycerate + NADH + H+ (R01752, EC 1.2.1.3). Catalysed by aldehyde dehydrogenase (NAD+): GII34_03595, GII34_05165, GII34_06975, GII34_07470, GII34_07510, GII34_09830, GII34_13220, GII34_13240, GII34_18295, GII34_18575, GII34_19740, GII34_19815.
* D-Glycerate => 2-Phospho-D-glycerate. D-Glycerate + ATP <=> 2-Phospho-D-glycerate + ADP (R08572, EC 2.7.1.165). Catalysed by glycerate 2-kinase: GII34_14560.

[Modules complete in this genome]
* Acylglycerol degradation (M00098)
